# Protein homeostasis > proteolysis > metallopeptidase activities > M16 families

Organism: Gossypium hirsutum
Source: MapMan bin assignment (PLAZA 5.0)

Protein homeostasis > proteolysis > metallopeptidase activities > M16 families > peptidase (PQQL-like) (4):
Gohir.A08G244500, Gohir.D05G029800, Gohir.D08G265400, Gohir.A05G028200

Protein homeostasis > proteolysis > metallopeptidase activities > M16 families > peptidase (Nardilysin-like) (5):
Gohir.D01G120700, Gohir.A03G023300, Gohir.D03G145400, Gohir.A01G131500, Gohir.A01G131400

Identifier: 19.4.5.4
Parent bin: Protein homeostasis > proteolysis > metallopeptidase activities
Child terms with annotated genes: Protein homeostasis > proteolysis > metallopeptidase activities > M16 families > peptidase (PQQL-like) (4); Protein homeostasis > proteolysis > metallopeptidase activities > M16 families > peptidase (Nardilysin-like) (5)
